MapMan bin: Protein homeostasis > proteolysis > metallopeptidase activities > FtsH endopeptidase activities > FtsH mitochondrial protease complexes > FtsH3/10 matrix-AAA protease heterodimers > component Fts3/10
Species: Ananas comosus
Database: MapMan bin assignment (PLAZA 5.0)
Identifier: 19.4.5.8.1.2.1
Parent bin: Protein homeostasis > proteolysis > metallopeptidase activities > FtsH endopeptidase activities > FtsH mitochondrial protease complexes > FtsH3/10 matrix-AAA protease heterodimers

Genes assigned to this bin (3):
- Aco014171
- Aco025252
- Aco015448
